Pathway: GABA aminotransferase deficiency pathway
Species: Sus scrofa
Database: Rat Genome Database Pathway Ontology annotations
Description: A condition caused by alterations in gamma aminobutyric acid metabolism due to defects in the 4-aminobutyrate aminotransferase enzyme.
Identifier: PW:0002095
Synonyms: gamma aminobutyric acid transaminase deficiency pathway
Parent terms: is a inborn error of amino acid metabolism pathway
Evidence codes: ISO sequence orthology

Genes annotated directly: ISO from SMPDB (9):
- UPB1 (beta-ureidopropionase 1)
- DPYD (dihydropyrimidine dehydrogenase)
- CNDP1 (carnosine dipeptidase 1)
- LOC110256000 (amine oxidase [copper-containing] 3)
- ALDH2 (aldehyde dehydrogenase 2 family member)
- ALDH6A1 (aldehyde dehydrogenase 6 family member A1)
- GAD1 (glutamate decarboxylase 1)
- DPYS (dihydropyrimidinase)
- ABAT (4-aminobutyrate aminotransferase)
